D-alanine biosynthesis in Metabacillus mangrovi

Class: Amino-acid biosynthesis. Proteins placed by automatic annotation (unreviewed entries).

Sub-pathway: D-alanine from L-alanine
Step 1 of 1: alanine racemase (EC 5.1.1.1). Genes: alr (GKZ89_17365, A0A7X2V664)
  L-alanine = D-alanine [RHEA:20249]
